Organism: Gallibacterium genomosp. 3. Proteins placed by automatic annotation (unreviewed entries).

Sub-pathway: L-asparagine from L-aspartate (ammonia route)
Step 1 of 1: aspartate--ammonia ligase (EC 6.3.1.1). Genes: asnA (QV01_04090, A0A1A7NRH7)
  L-aspartate + NH4(+) + ATP = L-asparagine + AMP + diphosphate + H(+) [RHEA:11372]

Pathway: L-asparagine biosynthesis (amino-acid biosynthesis) in Gallibacterium genomosp. 3.
